L-lysine degradation via saccharopine pathway in Fonsecaea erecta

Class: Amino-acid degradation. Proteins placed by automatic annotation (unreviewed entries).

Other members. Genes: AYL99_07771 (A0A178ZGT1)
